Ubiquinone and other terpenoid-quinone biosynthesis in unclassified Clostridiales 2 (metagenomic species pangenome msp_1185)
Subsystem of Gut microbiome atlas model msp_1185, a genome-scale metabolic model of unclassified Clostridiales 2 (metagenomic species pangenome msp_1185). It holds 4 reactions.
The model file names no subsystems; reactions are grouped by the subsystem or pathway that their identifiers have in BiGG, VMH, KEGG or MetaCyc, so a group may be only a fragment of its pathway.

- S-Adenosyl-L-methionine + 2-Octaprenyl-6-hydroxyphenol => S-Adenosyl-homocysteine + H+ + 2-Octaprenyl-6-methoxyphenol in the cytosol. 2-octaprenyl-6-hydroxyphenol methylase (EC 2.1.1.64), no gene assigned.
- S-Adenosyl-L-methionine + 2-Octaprenyl-3-methyl-5-hydroxy-6-methoxy-1,4-benzoquinone <=> S-Adenosyl-homocysteine + Ubiquinone-8 in the cytosol. 3-demethylubiquinone-9 3-o-methyltransferase (EC 2.1.1.64), no gene assigned.
- S-Adenosyl-L-methionine + 3-Polyprenylcatechol <=> S-Adenosyl-homocysteine + 2-Polyprenyl-6-methoxyphenol in the cytosol. S-adenosyl-L-methionine:3-polyprenylcatechol 1-O-methyltransferase (EC 2.1.1.-), no gene assigned.
- 2-Oxoglutarate + H+ + Isochorismate => CO2 + 2-Succinyl-5-enolpyruvyl-6-hydroxy-3-cyclohexene-1-carboxylate in the cytosol. 2-succinyl-5-enolpyruvyl-6-hydroxy-3-cyclohexene-1-carboxylate (EC 2.2.1.9), no gene assigned.